Glycolysis in Stenotrophomonas beteli

Class: Carbohydrate degradation. Proteins placed by automatic annotation (unreviewed entries).

Sub-pathway: D-glyceraldehyde 3-phosphate and glycerone phosphate from D-glucose
Step 2 of 4: glucose-6-phosphate isomerase (EC 5.3.1.9). Genes: pgi (ARC23_01165, A0A0R0BAU0)
  alpha-D-glucose 6-phosphate = beta-D-fructose 6-phosphate [RHEA:11816]
Step 3 of 4: diphosphate--fructose-6-phosphate 1-phosphotransferase (EC 2.7.1.90). Genes: pfp (ARC23_15425, A0A0R0B693)
  beta-D-fructose 6-phosphate + diphosphate = beta-D-fructose 1,6-bisphosphate + phosphate + H(+) [RHEA:13613]
Step 4 of 4: fructose-bisphosphate aldolase (EC 4.1.2.13). Genes: ARC23_19485 (A0A0R0APK2)
  beta-D-fructose 1,6-bisphosphate = D-glyceraldehyde 3-phosphate + dihydroxyacetone phosphate [RHEA:14729]

Sub-pathway: D-glyceraldehyde 3-phosphate from glycerone phosphate
Step 1 of 1: triose-phosphate isomerase (EC 5.3.1.1). Genes: tpiA (ARC23_14820, A0A0R0AWL8)
  D-glyceraldehyde 3-phosphate = dihydroxyacetone phosphate [RHEA:18585]

Sub-pathway: pyruvate from D-glyceraldehyde 3-phosphate
Step 3 of 5: phosphoglycerate mutase (2,3-diphosphoglycerate-dependent) (EC 5.4.2.11); phosphoglycerate mutase (2,3-diphosphoglycerate-independent) (EC 5.4.2.12). Genes: gpmA (ARC23_03485, A0A0M0NKN7)
  (2R)-2-phosphoglycerate = (2R)-3-phosphoglycerate [RHEA:15901]
Step 4 of 5: phosphopyruvate hydratase (EC 4.2.1.11). Genes: eno (ARC23_06535, A0A0R0B576)
  (2R)-2-phosphoglycerate = phosphoenolpyruvate + H2O [RHEA:10164]
